purine deoxyribonucleosides degradation I in Paragemmobacter aquarius
Subsystem of Gemmobacter-aquarius (paromita98/RECONSTRUCTION-OF-GENOME-SCALE-METABOLIC-MODEL), a genome-scale metabolic model of Paragemmobacter aquarius. It holds 13 reactions and 2 genes.

1. Adenosine aminohydrolase, EC 3.5.4.4
   H2O + H+ + Adenosine -> NH3 + Inosine  (cytosol)

2. inosine:phosphate alpha-D-ribosyltransferase, EC 2.4.2.1
   Phosphate + Inosine <-> Ribose 1-phosphate + HYXN  (cytosol)
   Genes: NZ_CP028918_1_2702678_2703361

3. Deoxyinosine:orthophosphate ribosyltransferase, EC 2.4.2.2, 2.4.2.4
   Phosphate + Deoxyinosine <-> HYXN + deoxyribose-1-phosphate  (cytosol)
   Genes: NZ_CP028918_1_2702678_2703361 or NZ_CP028918_1_2768759_2767578

4. Deoxyguanosine:orthophosphate ribosyltransferase, EC 2.4.2.2, 2.4.2.4
   Phosphate + Deoxyguanosine <-> Guanine + deoxyribose-1-phosphate  (cytosol)
   Genes: NZ_CP028918_1_2702678_2703361 or NZ_CP028918_1_2768759_2767578

5. guanosine:phosphate alpha-D-ribosyltransferase, EC 2.4.2.1
   Phosphate + Guanosine <-> Ribose 1-phosphate + Guanine  (cytosol)
   Genes: NZ_CP028918_1_2702678_2703361

6. Adenosine:phosphate alpha-D-ribosyltransferase, EC 2.4.2.1
   Phosphate + Adenosine <-> Adenine + Ribose 1-phosphate  (cytosol)
   Genes: NZ_CP028918_1_2702678_2703361

7. Deoxyadenosine:orthophosphate ribosyltransferase, EC 2.4.2.1
   Phosphate + Deoxyadenosine <-> Adenine + deoxyribose-1-phosphate  (cytosol)
   Genes: NZ_CP028918_1_2702678_2703361

8. deoxyuridine:orthophosphate 2-deoxy-D-ribosyltransferase, EC 2.4.2.2, 2.4.2.4
   Phosphate + Deoxyuridine <-> Uracil + deoxyribose-1-phosphate  (cytosol)
   Genes: NZ_CP028918_1_2702678_2703361 or NZ_CP028918_1_2768759_2767578

9. purine-nucleoside:phosphate ribosyltransferase, EC 2.4.2.1
   Phosphate + Nebularine <-> Ribose 1-phosphate + Purine  (cytosol)
   Genes: NZ_CP028918_1_2702678_2703361

10. N-Ribosylnicotinamide:orthophosphate ribosyltransferase, EC 2.4.2.1
   Phosphate + N-Ribosylnicotinamide -> H+ + Ribose 1-phosphate + Nicotinamide  (cytosol)
   Genes: NZ_CP028918_1_2702678_2703361

11. Nicotinate D-ribonucleoside:orthophosphate ribosyltransferase, EC 2.4.2.1
   Phosphate + Nicotinate D-ribonucleoside -> H+ + Ribose 1-phosphate + Niacin  (cytosol)
   Genes: NZ_CP028918_1_2702678_2703361

12. Xanthosine:orthophosphate ribosyltransferase, EC 2.4.2.1
   Phosphate + Xanthosine -> Ribose 1-phosphate + XAN  (cytosol)
   Genes: NZ_CP028918_1_2702678_2703361

13. Deoxyadenosine aminohydrolase, EC 3.5.4.4
   H2O + H+ + Deoxyadenosine -> NH3 + Deoxyinosine  (cytosol)

Genes: NZ_CP028918_1_2702678_2703361, NZ_CP028918_1_2768759_2767578